# Acarbose and validamycin biosynthesis - Pseudonocardia alni
KEGG pathway palq00525
Organism: Pseudonocardia alni (Prokaryotes > Bacteria > Actinomycetota > Pseudonocardia)
Genes are placed on KEGG's reference pathway by orthology. The organism may not use every step.
Only part of this genome's gene assignments is listed here.
Class: Metabolism > Biosynthesis of other secondary metabolites

[Reactions]
* dTDP-glucose => dTDP-4-oxo-6-deoxy-D-glucose. dTDP-glucose <=> dTDP-4-oxo-6-deoxy-D-glucose + H2O (R06513, EC 4.2.1.46). Catalysed by dTDP-glucose 4,6-dehydratase: rfbB (PaSha_17490).
